Organism: Vaccinium macrocarpon
Source: MapMan bin assignment (PLAZA 5.0)

Genes assigned to this bin (1):
- vmacro18678

MapMan bin: Protein modification > phosphorylation > CMGC protein kinase superfamily > CDK protein kinase families > protein kinase (CDKE/CDK8)
Identifier: 18.4.3.1.5
Parent bin: Protein modification > phosphorylation > CMGC protein kinase superfamily > CDK protein kinase families
